Organism: Bacillus selenitireducens MLS10, genome GCF_000093085.1 (Bacilli); 11 of 14 orthologous groups of one pathway present.

- GlnS, Glutamyl-tRNA synthetase (COG0008; EC 6.1.1.17): BSEL_RS00555 (WP_013171068.1, 484 aa), BSEL_RS16445 (WP_013174140.1, 548 aa)
- HemA, Glutamyl-tRNA reductase (COG0373; EC 1.2.1.70): BSEL_RS07350 (WP_013172355.1, 462 aa)
- HemL, Glutamate-1-semialdehyde aminotransferase (COG0001; EC 5.4.3.8): BSEL_RS07375 (WP_013172360.1, 429 aa), BSEL_RS13860 (WP_013173633.1, 431 aa)
- HemB, Delta-aminolevulinic acid dehydratase (porphobilinogen synthase) (COG0113; EC 4.2.1.24): BSEL_RS07370 (WP_013172359.1, 326 aa)
- HemC, Porphobilinogen deaminase (COG0181; EC 2.5.1.61): BSEL_RS07360 (WP_013172357.1, 312 aa)
- HemD, Uroporphyrinogen-III synthase (COG1587; EC 4.2.1.75): BSEL_RS07365 (WP_013172358.1, 264 aa)
- HemE, Uroporphyrinogen-III decarboxylase (COG0407; EC 4.1.1.37): BSEL_RS12590 (WP_013173402.1, 347 aa)
- HemN, Coproporphyrinogen III oxidase, SAM-dependent (COG0635; EC 1.3.98.3): BSEL_RS12065 (WP_013173295.1, 382 aa)
- FldA, Protoporphyrinogen IX dehydrogenase (menaquionone) (COG0716; EC 1.3.5.3): BSEL_RS16890 (WP_013171273.1, 158 aa)
- HemY, Protoporphyrinogen IX oxidase (COG1232; EC 1.3.3.4): BSEL_RS12580 (WP_013173400.1, 481 aa)
- HemH, Protoheme ferro-lyase (ferrochelatase) (COG0276; EC 4.99.1.1): BSEL_RS12585 (WP_013173401.1, 310 aa)
Not found in this genome: HemF (COG0408), HemJ (COG1981), CysG2 (COG1648)

Pathway or system: Heme biosynthesis.
